One subsystem of AGORA2 Blautia producta ERR171261, a genome-scale metabolic model of Blautia producta ERR171261, version 2.01: 23 reactions and 21 genes.

1. Carbamoyl-Phosphate Synthase (Glutamine-Hydrolysing), EC 6.3.5.5
   2 ATP + L-glutamine + Water + Bicarbonate → 2 ADP + Carbamoyl phosphate + L-glutamate + 2 proton + hydrogenphosphate  (cytosol)
   Genes: ERR171261.contigs.RAST.CDS.5238 and (ERR171261.contigs.RAST.CDS.3013 or ERR171261.contigs.RAST.CDS.5237)

2. aspartate carbamoyltransferase, EC 2.1.3.2
   L-aspartate + Carbamoyl phosphate → N-Carbamoyl-L-aspartate + proton + hydrogenphosphate  (cytosol)
   Genes: ERR171261.contigs.RAST.CDS.2958 or ERR171261.contigs.RAST.CDS.2957

3. Dihydroorotase, EC 3.5.2.3
   (S)-dihydroorotate + Water ⇌ N-Carbamoyl-L-aspartate + proton  (cytosol)
   Genes: ERR171261.contigs.RAST.CDS.375

4. CTP Synthase (Glutamine), EC 6.3.4.2
   ATP + L-glutamine + Water + UTP → ADP + CTP + L-glutamate + 2 proton + hydrogenphosphate  (cytosol)
   Genes: ERR171261.contigs.RAST.CDS.666

5. dihydoorotic acid dehydrogenase (quinone8), EC 1.3.5.2
   (S)-dihydroorotate + Ubiquinone-8 → Orotate + Ubiquinol-8  (cytosol)
   Genes: ERR171261.contigs.RAST.CDS.377 and ERR171261.contigs.RAST.CDS.378

6. Orotidine-5-phosphate pyrophosphate phosphoribosyltransferase, EC 2.4.2.10
   Orotate + 5-Phospho-alpha-D-ribose 1-diphosphate → Orotidine 5-phosphate + Diphosphate  (cytosol)
   Genes: ERR171261.contigs.RAST.CDS.379

7. Orotidine-5-Phosphate Decarboxylase, EC 4.1.1.23
   proton + Orotidine 5-phosphate → Carbon dioxide + UMP  (cytosol)
   Genes: ERR171261.contigs.RAST.CDS.376

8. dihydroorotic acid (menaquinone-8), EC 1.3.5.2
   (S)-dihydroorotate + Menaquinone 8 → Menaquinol 8 + Orotate  (cytosol)
   Genes: ERR171261.contigs.RAST.CDS.378 and ERR171261.contigs.RAST.CDS.377

9. Uridine Kinase (ATP:Uridine), EC 2.7.1.213, 2.7.1.48
   ATP + Uridine → ADP + proton + UMP  (cytosol)
   Genes: ERR171261.contigs.RAST.CDS.2401 or ERR171261.contigs.RAST.CDS.2967

10. cytidine kinase (dCTP:Cytidine), EC 2.7.1.48
   Cytidine + dCTP → CMP + dCDP + proton  (cytosol)
   Genes: ERR171261.contigs.RAST.CDS.2401

11. cytidine kinase (dUTP:Cytidine), EC 2.7.1.48
   Cytidine + dUTP → CMP + dUDP + proton  (cytosol)
   Genes: ERR171261.contigs.RAST.CDS.2401

12. cytidine kinase (dATP:Cytidine), EC 2.7.1.48
   Cytidine + dATP → CMP + dADP + proton  (cytosol)
   Genes: ERR171261.contigs.RAST.CDS.2401

13. cytidine kinase (dGTP:Cytidine), EC 2.7.1.48
   Cytidine + dGTP → CMP + dGDP + proton  (cytosol)
   Genes: ERR171261.contigs.RAST.CDS.2401

14. cytidine kinase (dTTP:Cytidine), EC 2.7.1.48
   Cytidine + dTTP → CMP + dTDP + proton  (cytosol)
   Genes: ERR171261.contigs.RAST.CDS.2401

15. uridine kinase (GTP:Uridine), EC 2.7.1.48
   GTP + Uridine → GDP + proton + UMP  (cytosol)
   Genes: ERR171261.contigs.RAST.CDS.2401 or ERR171261.contigs.RAST.CDS.2967

16. uridine kinase (ITP:Uridine), EC 2.7.1.48
   ITP(3-) + Uridine → proton + IDP(3-) + UMP  (cytosol)
   Genes: ERR171261.contigs.RAST.CDS.2401 or ERR171261.contigs.RAST.CDS.2967

17. uridine kinase (UTP:Uridine), EC 2.7.1.48
   Uridine + UTP → proton + UDP + UMP  (cytosol)
   Genes: ERR171261.contigs.RAST.CDS.2401

18. uridine kinase (dCTP:Uridine), EC 2.7.1.48
   dCTP + Uridine → dCDP + proton + UMP  (cytosol)
   Genes: ERR171261.contigs.RAST.CDS.2401

19. uridine kinase (dUTP:Uridine), EC 2.7.1.48
   dUTP + Uridine → dUDP + proton + UMP  (cytosol)
   Genes: ERR171261.contigs.RAST.CDS.2401

20. uridine kinase (dATP:Uridine), EC 2.7.1.48
   dATP + Uridine → dADP + proton + UMP  (cytosol)
   Genes: ERR171261.contigs.RAST.CDS.2401

21. uridine kinase (dGTP:Uridine), EC 2.7.1.48
   dGTP + Uridine → dGDP + proton + UMP  (cytosol)
   Genes: ERR171261.contigs.RAST.CDS.2401

22. uridine kinase (dTTP:Uridine), EC 2.7.1.48
   dTTP + Uridine → dTDP + proton + UMP  (cytosol)
   Genes: ERR171261.contigs.RAST.CDS.2401

23. yUMP synthetase, EC 4.2.1.70
   alpha-D-Ribose 5-phosphate + uracil ⇌ Water + Pseudouridine 5-phosphate  (cytosol)
   Genes: (ERR171261.contigs.RAST.CDS.1017 and (ERR171261.contigs.RAST.CDS.4310 or ERR171261.contigs.RAST.CDS.367)) or (unknown gene and ERR171261.contigs.RAST.CDS.5944 and (ERR171261.contigs.RAST.CDS.5514 or ERR171261.contigs.RAST.CDS.4654 or ERR171261.contigs.RAST.CDS.2568) and ERR171261.contigs.RAST.CDS.5949 and unknown genes

Subsystem: Pyrimidine synthesis